Phenylalanine metabolism in Dielma fastidiosa JC13
Subsystem of AGORA2 Dielma fastidiosa JC13, a genome-scale metabolic model of Dielma fastidiosa JC13, version 2.01. It holds 9 reactions and 10 genes.

- D-Erythrose 4-phosphate + H2O + Phosphoenolpyruvate => 2-Dehydro-3-deoxy-D-arabino-heptonate 7-phosphate + phosphate in the cytosol. 3-deoxy-D-arabino-heptulosonate 7-phosphate synthetase (EC 4.1.2.15), encoded by unknown genes and (DAHG_RS12900 or DAHG_RS12895).
- 2-Dehydro-3-deoxy-D-arabino-heptonate 7-phosphate => 3-Dehydroquinate + phosphate in the cytosol. 3-dehydroquinate synthase (EC 4.2.3.4), encoded by DAHG_RS12920.
- 3-Dehydroquinate => 3-Dehydroshikimate + H2O in the cytosol. 3-dehydroquinate dehydratase, irreversible (EC 4.2.1.10), encoded by DAHG_RS12905.
- 3-Dehydroshikimate + H+ + NADPH <=> NADP+ + Shikimate in the cytosol. shikimate dehydrogenase (EC 1.1.1.25), encoded by DAHG_RS12910.
- L-Arogenate + Oxaloacetate <=> L-aspartate + Prephenate in the cytosol. L-arogenate:2-oxoglutarate aminotransferase (EC 2.6.1.57), encoded by DAHG_RS12965.
- H+ + Prephenate => CO2 + H2O + keto-phenylpyruvate in the cytosol. prephenate dehydratase (EC 4.2.1.51), encoded by DAHG_RS12960.
- 2-Oxoglutarate + L-phenylalanine <=> L-glutamate + keto-phenylpyruvate in the cytosol. Phenylalanine Transaminase (EC 2.6.1.1, 2.6.1.42, 2.6.1.5, 2.6.1.57, 2.6.1.58, 2.6.1.9), encoded by DAHG_RS12965 or (unknown gene and DAHG_RS05765).
- Phosphoenolpyruvate + Shikimate 5-phosphate <=> 5-O-(1-Carboxyvinyl)-3-phosphoshikimate + phosphate in the cytosol. 3-phosphoshikimate 1-carboxyvinyltransferase (EC 2.5.1.19), encoded by DAHG_RS12890.
- 5-O-(1-Carboxyvinyl)-3-phosphoshikimate => chorismate + phosphate in the cytosol. chorismate synthase (EC 4.2.3.5), encoded by DAHG_RS12915.

Genes: DAHG_RS12915, DAHG_RS12900, DAHG_RS12895, DAHG_RS12920, DAHG_RS12905, DAHG_RS12965, DAHG_RS05765, DAHG_RS12960, DAHG_RS12890, DAHG_RS12910